Phenylalanine metabolism in unclassified Clostridiales 1 (metagenomic species pangenome msp_1146)
Subsystem of Gut microbiome atlas model msp_1146, a genome-scale metabolic model of unclassified Clostridiales 1 (metagenomic species pangenome msp_1146). It holds 9 reactions.
The model file names no subsystems; reactions are grouped by the subsystem or pathway that their identifiers have in BiGG, VMH, KEGG or MetaCyc, so a group may be only a fragment of its pathway.

1. acetaldehyde:NAD+ oxidoreductase (CoA-acetylating) (rxn00171), EC 1.2.1.10
   NAD + CoA + Acetaldehyde → NADH + Acetyl-CoA + H+  (cytosol)

2. L-Phenylalanine:2-oxoglutarate aminotransferase (rxn00493), EC 2.6.1.1, 2.6.1.1, 2.6.1.9, 2.6.1.5, 2.6.1.57, 2.6.1.58, 2.6.1.9
   2-Oxoglutarate + L-Phenylalanine ⇌ L-Glutamate + Phenylpyruvate  (cytosol)

3. Succinyl-CoA:acetyl-CoA C-acyltransferase (rxn00598), EC 2.3.1.16, 2.3.1.174
   CoA + 3-Oxoadipyl-CoA → Acetyl-CoA + Succinyl-CoA  (cytosol)

4. Phenylpropanoate:NAD+ delta2-oxidoreductase (rxn01610), EC 1.3.1.31
   NADH + H+ + (E)-Cinnamate → NAD + Phenylpropanoate  (cytosol)

5. 3-phenylpropanoate,NADH:oxygen oxidoreductase (2,3-hydroxylating) (rxn04597), EC 1.14.12.19, 1.14.12.-
   NADH + O2 + H+ + Phenylpropanoate → NAD + cis-3-(3-carboxyethyl)-3,5-cyclohexadiene-1,2-diol  (cytosol)

6. 2,3-dihydroxyphenylpropionate dehydrogenase (rxn04599), EC 1.3.1.-
   NAD + cis-3-(3-carboxyethyl)-3,5-cyclohexadiene-1,2-diol → NADH + H+ + 2,3-Dihydroxyphenylpropanoate  (cytosol)

7. Phenylacetate:CoA ligase (rxn01842), EC 6.2.1.30
   ATP + CoA + PACT → PPi + AMP + Phenylacetyl-CoA  (cytosol)

8. trans-Cinnamate,NADH:oxygen oxidoreductase (2,3-hydroxylating) (rxn04598), EC 1.14.12.19, 1.14.12.-
   NADH + O2 + H+ + (E)-Cinnamate → NAD + cis-3-(3-Carboxyethenyl)-3,5-cyclohexadiene-1,2-diol  (cytosol)

9. 2,3-dihydroxycinnamate dehydrogenase (rxn04600), EC 1.3.1.-
   NAD + cis-3-(3-Carboxyethenyl)-3,5-cyclohexadiene-1,2-diol → NADH + H+ + 2,3-dihydroxicinnamic acid  (cytosol)